A KEGG organism pathway
Organism: Lysobacter auxotrophicus (Prokaryotes > Bacteria > other Gammaproteobacteria > Lysobacter)
Derived from the reference map by orthology, which does not show that the pathway is active here.

Reaction sequence 1
1) GTP => 2,5-Diamino-6-(5-phospho-D-ribosylamino)pyrimidin-4(3H)-one. GTP + 4 H2O <=> Formate + 2,5-Diamino-6-(5-phospho-D-ribosylamino)pyrimidin-4(3H)-one + 2 Orthophosphate (R00425, EC 3.5.4.25). Catalysed by 3,4-dihydroxy 2-butanone 4-phosphate synthase / GTP cyclohydrolase II: ribB (LA521A_07260).
2) 2,5-Diamino-6-(5-phospho-D-ribosylamino)pyrimidin-4(3H)-one => 5-Amino-6-(5'-phosphoribosylamino)uracil. 2,5-Diamino-6-(5-phospho-D-ribosylamino)pyrimidin-4(3H)-one + H2O <=> 5-Amino-6-(5'-phosphoribosylamino)uracil + Ammonia (R03459, EC 3.5.4.26). Catalysed by diaminohydroxyphosphoribosylaminopyrimidine deaminase / 5-amino-6-(5-phosphoribosylamino)uracil reductase: ribD (LA521A_07230).
3) 5-Amino-6-(5'-phosphoribosylamino)uracil => 5-Amino-6-(5'-phospho-D-ribitylamino)uracil. 5-Amino-6-(5'-phospho-D-ribitylamino)uracil + NADP+ <=> 5-Amino-6-(5'-phosphoribosylamino)uracil + NADPH + H+ (R03458, EC 1.1.1.193). Catalysed by diaminohydroxyphosphoribosylaminopyrimidine deaminase / 5-amino-6-(5-phosphoribosylamino)uracil reductase: ribD.
4) 5-Amino-6-(5'-phospho-D-ribitylamino)uracil => 5-Amino-6-(1-D-ribitylamino)uracil. 5-Amino-6-(5'-phospho-D-ribitylamino)uracil + H2O <=> 5-Amino-6-(1-D-ribitylamino)uracil + Orthophosphate (R07280, EC 3.1.3.104). Catalysed by FMN hydrolase / 5-amino-6-(5-phospho-D-ribitylamino)uracil phosphatase: LA521A_05000.
5) New starting compound: D-Ribulose 5-phosphate => L-3,4-Dihydroxybutan-2-one 4-phosphate. D-Ribulose 5-phosphate <=> L-3,4-Dihydroxybutan-2-one 4-phosphate + Formate (R07281, EC 4.1.99.12). Catalysed by 3,4-dihydroxy 2-butanone 4-phosphate synthase / GTP cyclohydrolase II: ribB.
6) 5-Amino-6-(1-D-ribitylamino)uracil + L-3,4-Dihydroxybutan-2-one 4-phosphate => 6,7-Dimethyl-8-(D-ribityl)lumazine. 5-Amino-6-(1-D-ribitylamino)uracil + L-3,4-Dihydroxybutan-2-one 4-phosphate <=> 6,7-Dimethyl-8-(D-ribityl)lumazine + 2 H2O + Orthophosphate (R04457, EC 2.5.1.78). Catalysed by 6,7-dimethyl-8-ribityllumazine synthase: ribH (LA521A_07270).
7) 6,7-Dimethyl-8-(D-ribityl)lumazine => Riboflavin. 2 6,7-Dimethyl-8-(D-ribityl)lumazine <=> Riboflavin + 5-Amino-6-(1-D-ribitylamino)uracil (R00066, EC 2.5.1.9). Catalysed by riboflavin synthase: LA521A_07250.
8) Riboflavin => FMN. ATP + Riboflavin <=> ADP + FMN (R00549, EC 2.7.1.26). Catalysed by riboflavin kinase / FMN adenylyltransferase: LA521A_12370.
9) FMN => FAD. ATP + FMN <=> Diphosphate + FAD (R00161, EC 2.7.7.2). Catalysed by riboflavin kinase / FMN adenylyltransferase: LA521A_12370.

Further reactions
* FMN => Riboflavin. FMN + H2O <=> Riboflavin + Orthophosphate (R00548, EC 3.1.3.102, 3.1.3.2). Catalysed by acid phosphatase (class A): LA521A_32240; FMN hydrolase / 5-amino-6-(5-phospho-D-ribitylamino)uracil phosphatase: LA521A_05000.
* Dimethylallyl diphosphate => Dimethylallyl phosphate. Dimethylallyl diphosphate + H2O <=> Dimethylallyl phosphate + Orthophosphate (R12896, EC 3.6.1.-). Catalysed by ADP-ribose diphosphatase: LA521A_08940.

This pathway is Riboflavin metabolism - Lysobacter auxotrophicus.
KEGG pathway laux00740
Class: Metabolism > Metabolism of cofactors and vitamins

Modules complete in this genome
* Riboflavin biosynthesis, plants and bacteria, GTP => riboflavin/FMN/FAD (M00125)
